External stimuli response > virus > virus infection > resistance factor (BTR1)
Triticum dicoccoides, MapMan bin assignment (PLAZA 5.0)

Identifier: 26.11.3.2
Parent bin: External stimuli response > virus > virus infection

Genes assigned to this bin (10):
TRIDC7BG075210, TRIDC2BG079450, LOC119330807, TRIDC1BG068550, TRIDC6AG006970, TRIDC7BG075110, TRIDC6AG059110, TRIDC7AG078420, TRIDC6BG069950, TRIDC6BG009950
